Gut microbiome atlas model msp_1548: Glutathione metabolism
Organism: unclassified Fournierella (metagenomic species pangenome msp_1548)
6 reactions.
The model file names no subsystems; reactions are grouped by the subsystem or pathway that their identifiers have in BiGG, VMH, KEGG or MetaCyc, so a group may be only a fragment of its pathway.

1. glutathione:NADP+ oxidoreductase, EC 1.6.4.2, 1.8.1.7
   NADPH + H+ + Oxidized glutathione → NADP + 2 GSH  (cytosol)

2. glutathione hydralase (periplasmic), EC 2.3.2.2, 3.4.11.4
   H2O + GSH ⇌ L-Glutamate + Cys-Gly  (cytosol)

3. membrane alanyl aminopeptidase, EC 3.4.11.2, 3.4.11.1, 3.4.11.23, 3.4.13.3
   H2O + Cys-Gly ⇌ Glycine + L-Cysteine  (cytosol)

4. Isocitrate:NADP+ oxidoreductase (decarboxylating), EC 1.1.1.42
   NADP + Isocitrate → NADPH + CO2 + 2-Oxoglutarate  (cytosol)

5. 2'-deoxyribonucleoside-diphosphate:tryparedoxin-disulfide, EC 1.17.4.1
   H2O + 2'-Deoxyribonucleoside diphosphate + Tryparedoxin disulfide → 2 H+ + Ribonucleoside diphosphate + Tryparedoxin  (cytosol)

6. 2'-deoxyribonucleoside-diphosphate:trypanothione-disulfide, EC 1.17.4.1
   TSH + Ribonucleoside diphosphate → H2O + TSST + 2'-Deoxyribonucleoside diphosphate  (cytosol)